A KEGG organism pathway
Organism: Picrophilus oshimae (Prokaryotes > Archaea > Thermoplasmatota > Picrophilus)
Projected from a reference pathway through KEGG orthologs, so not all of it need apply to this organism.

## Genes
PTO0723: putative RNA-binding protein [K07573]
PTO0395: 3'->5' exoribonuclease [K03679]
PTO0393: ribonuclease PH [K12589]
PTO0394: ribonuclease PH [K11600]
PTO1234: enolase [K01689; EC 4.2.1.11]
PTO1345: ATP-dependent RNA helicase [K05592; EC 5.6.2.7]
PTO0840: chaperone protein Dank [K04043]

## Compounds on the reference map, across all species
Nucleoside triphosphate

This pathway is RNA degradation - Picrophilus oshimae.
KEGG pathway pto03018
Class: Genetic Information Processing > Folding, sorting and degradation

The correct processing, quality control and turnover of cellular RNA molecules are critical to many aspects in the expression of genetic information. In eukaryotes, two major pathways of mRNA decay exist and both pathways are initiated by poly(A) shortening of the mRNA. In the 5' to 3' pathway, this is followed by decapping which then permits the 5' to 3' exonucleolytic degradation of transcripts. In the 3' to 5' pathway, the exosome, a large multisubunit complex, plays a key role. The exosome exists in archaeal cells, too. In bacteria, endoribonuclease E, a key enzyme involved in RNA decay and processing, organizes a protein complex called degradosome. RNase E or R interacts with the phosphate-dependent exoribonuclease polynucleotide phosphorylase, DEAD-box helicases, and additional factors in the RNA-degrading complex.
